Organism: Methylophilus TWE2, genome GCF_001183865.1 (Betaproteobacteria); 3 of 5 orthologous groups of one pathway present.

- GcvT, Glycine cleavage system protein T (aminomethyltransferase) (COG0404; EC 2.1.2.10): ACJ67_RS08490 (WP_082163978.1, 774 aa), ACJ67_RS08535 (WP_049638706.1, 369 aa), ACJ67_RS15195 (WP_049639568.1, 964 aa)
  N(6)-[(R)-S(8)-aminomethyldihydrolipoyl]-L-lysyl-[protein] + (6S)-5,6,7,8-tetrahydrofolate = N(6)-[(R)-dihydrolipoyl]-L-lysyl-[protein] + (6R)-5,10-methylene-5,6,7,8-tetrahydrofolate + NH4(+)
- GcvH, Glycine cleavage system protein H (lipoate-binding) (COG0509): ACJ67_RS13145 (WP_049639458.1, 123 aa)
- Lpd, Dihydrolipoyl dehydrogenase (COG1249; EC 1.8.1.4): ACJ67_RS09785 (WP_049638914.1, 590 aa)
  N(6)-[(R)-dihydrolipoyl]-L-lysyl-[protein] + NAD(+) = N(6)-[(R)-lipoyl]-L-lysyl-[protein] + NADH + H(+)
Not found in this genome: GcvP1 (COG0403), GcvP2 (COG1003)

Pathway or system: Glycine cleavage.
